Phosphatidylinositol phosphate biosynthesis in Cellulomonas fimi ATCC 484

Class: Phospholipid metabolism. Proteins placed by automatic annotation (unreviewed entries).

Member. Genes: Celf_2040 (F4H0C3)
  1,2-di-(9Z-octadecenoyl)-sn-glycero-3-cytidine-5'-diphosphate + 1D-myo-inositol 3-phosphate = 1,2-di-(9Z-octadecenoyl)-sn-glycero-3-phospho-(1D-myo-inositol-3-phosphate) + CMP + H(+) [RHEA:61216]
  a CDP-1,2-diacyl-sn-glycerol + 1D-myo-inositol 3-phosphate = a 1,2-diacyl-sn-glycero-3-phospho-(1D-myo-inositol-3-phosphate) + CMP + H(+) [RHEA:60504]
